Pentose phosphate pathway in Hortaea werneckii EXF-2000

Class: Carbohydrate degradation. Proteins placed by automatic annotation (unreviewed entries).

Sub-pathway: D-ribose 5-phosphate from D-ribulose 5-phosphate (non-oxidative stage)
Step 1 of 1: ribose-5-phosphate isomerase (EC 5.3.1.6). Genes: BTJ68_05488 (A0A1Z5TD95), BTJ68_03532 (A0A1Z5TKA8)
  aldehydo-D-ribose 5-phosphate = D-ribulose 5-phosphate [RHEA:14657]

Sub-pathway: D-glyceraldehyde 3-phosphate and beta-D-fructose 6-phosphate from D-ribose 5-phosphate and D-xylulose 5-phosphate (non-oxidative stage)
Step 2 of 3: transaldolase (EC 2.2.1.2). Genes: BTJ68_06799 (A0A1Z5T971)
  D-sedoheptulose 7-phosphate + D-glyceraldehyde 3-phosphate = D-erythrose 4-phosphate + beta-D-fructose 6-phosphate [RHEA:17053]

Sub-pathway: D-ribulose 5-phosphate from D-glucose 6-phosphate (oxidative stage)
Step 1 of 3: glucose-6-phosphate dehydrogenase (NADP(+)) (EC 1.1.1.49); glucose-6-phosphate dehydrogenase [NAD(P)(+)] (EC 1.1.1.363). Genes: BTJ68_13130 (A0A1Z5T225), BTJ68_04571 (A0A1Z5TG17)
  D-glucose 6-phosphate + NADP(+) = 6-phospho-D-glucono-1,5-lactone + NADPH + H(+) [RHEA:15841]
Step 2 of 3: 6-phosphogluconolactonase (EC 3.1.1.31). Genes: BTJ68_05595 (A0A1Z5TFT4), BTJ68_03650 (A0A1Z5TKI4)
  6-phospho-D-glucono-1,5-lactone + H2O = 6-phospho-D-gluconate + H(+) [RHEA:12556]
Step 3 of 3: phosphogluconate dehydrogenase (NADP(+)-dependent, decarboxylating) (EC 1.1.1.44). Genes: BTJ68_03547 (A0A1Z5TJ76), BTJ68_00836 (A0A1Z5TT21)
  6-phospho-D-gluconate + NADP(+) = D-ribulose 5-phosphate + CO2 + NADPH [RHEA:10116]

Sub-pathway: D-xylulose 5-phosphate from D-ribulose 5-phosphate (non-oxidative stage)
Step 1 of 1: ribulose-phosphate 3-epimerase (EC 5.1.3.1). Genes: BTJ68_05449 (A0A1Z5TJN3), BTJ68_02469 (A0A1Z5TPP3)
  D-ribulose 5-phosphate = D-xylulose 5-phosphate [RHEA:13677]

Not placed at a step:
Other members. Genes: BTJ68_03920 (A0A1Z5TKE2), BTJ68_02573 (A0A1Z5TL89)
